L-proline biosynthesis in Peptoniphilus harei ACS-146-V-Sch2b

Class: Amino-acid biosynthesis. Proteins placed by automatic annotation (unreviewed entries).

Sub-pathway: L-glutamate 5-semialdehyde from L-glutamate
Step 1 of 2: glutamate 5-kinase (EC 2.7.2.11). Genes: proB (HMPREF9286_1302, E4KZ95)
  L-glutamate + ATP = L-glutamyl 5-phosphate + ADP [RHEA:14877]
Step 2 of 2: glutamate-5-semialdehyde dehydrogenase (EC 1.2.1.41). Genes: proA (HMPREF9286_1301, E4KZ94)
  L-glutamate 5-semialdehyde + phosphate + NADP(+) = L-glutamyl 5-phosphate + NADPH + H(+) [RHEA:19541]

Sub-pathway: L-proline from L-glutamate 5-semialdehyde
Step 1 of 1: pyrroline-5-carboxylate reductase (EC 1.5.1.2). Genes: proC (HMPREF9286_0929, E4KZH4)
  L-proline + NADP(+) = (S)-1-pyrroline-5-carboxylate + NADPH + 2 H(+) [RHEA:14109]
  L-proline + NAD(+) = (S)-1-pyrroline-5-carboxylate + NADH + 2 H(+) [RHEA:14105]
